DTDP-L-rhamnose biosynthesis in Larkinella rosea

Class: Carbohydrate biosynthesis. Proteins placed by automatic annotation (unreviewed entries).

Member: dTDP-4-dehydrorhamnose 3,5-epimerase (EC 5.1.3.13). Genes: rfbC (EHT25_16515, A0A3P1BPC6)
  dTDP-4-dehydro-6-deoxy-alpha-D-glucose = dTDP-4-dehydro-beta-L-rhamnose [RHEA:16969]
Member: dTDP-4-dehydrorhamnose reductase (EC 1.1.1.133). Genes: EHT25_15525 (A0A3P1BVE7)
  dTDP-beta-L-rhamnose + NADP(+) = dTDP-4-dehydro-beta-L-rhamnose + NADPH + H(+) [RHEA:21796]
